One subsystem of Gut microbiome atlas model msp_0102, a genome-scale metabolic model of unclassified Bacteroides (metagenomic species pangenome msp_0102): 22 reactions.
The model file names no subsystems; reactions are grouped by the subsystem or pathway that their identifiers have in BiGG, VMH, KEGG or MetaCyc, so a group may be only a fragment of its pathway.

1. Acetate:CoA ligase (AMP-forming), EC 6.2.1.1
   ATP + CoA + Acetate + H+ → PPi + AMP + Acetyl-CoA  (cytosol)

2. 2-Phospho-D-glycerate hydro-lyase, EC 4.2.1.11
   2-Phospho-D-glycerate ⇌ H2O + Phosphoenolpyruvate  (cytosol)

3. ATP:pyruvate O2-phosphotransferase, EC 2.7.1.40
   ADP + Phosphoenolpyruvate → ATP + Pyruvate  (cytosol)

4. pyruvate:thiamin diphosphate acetaldehydetransferase, EC 1.2.4.1, 2.2.1.6, 4.1.1.1
   Pyruvate + TPP + H+ → CO2 + 2-Hydroxyethyl-ThPP  (cytosol)

5. (S)-Lactate:NAD+ oxidoreductase, EC 1.1.1.27
   NADH + Pyruvate + H+ → NAD + L-Lactate  (cytosol)

6. pyruvate:ferredoxin 2-oxidoreductase (CoA-acetylating), EC 1.2.7.1
   CoA + Pyruvate + 2 Oxidizedferredoxin → CO2 + Acetyl-CoA + 2 H+ + 2 Reducedferredoxin  (cytosol)

7. Ethanol:NAD+ oxidoreductase, EC 1.1.1.1, 1.1.1.71
   NAD + Ethanol ⇌ NADH + H+ + Acetaldehyde  (cytosol)

8. alpha-D-Glucose 1-phosphate 1,6-phosphomutase, EC 5.4.2.2, 5.4.2.5
   Glucose-1-phosphate ⇌ D-glucose-6-phosphate  (cytosol)

9. alpha-D-Glucose 6-phosphate ketol-isomerase, EC 5.1.3.15, 5.3.1.9
   D-glucose-6-phosphate ⇌ beta-D-Glucose 6-phosphate  (cytosol)

10. beta-D-Glucose 6-phosphate ketol-isomerase, EC 5.3.1.9
   beta-D-Glucose 6-phosphate ⇌ D-fructose-6-phosphate  (cytosol)

11. D-Glyceraldehyde-3-phosphate ketol-isomerase, EC 5.3.1.1
   Glyceraldehyde3-phosphate ⇌ Glycerone-phosphate  (cytosol)

12. D-Glyceraldehyde-3-phosphate:NAD+ oxidoreductase(phosphorylating), EC 1.2.1.12, 1.2.1.13, 1.2.1.59
   NAD + Phosphate + Glyceraldehyde3-phosphate ⇌ NADH + 1,3-Bisphospho-D-glycerate  (cytosol)

13. ATP:3-phospho-D-glycerate 1-phosphotransferase, EC 2.7.2.3
   ADP + 1,3-Bisphospho-D-glycerate → ATP + H+ + 3-Phosphoglycerate  (cytosol)

14. 2-Phospho-D-glycerate 2,3-phosphomutase, EC 5.4.2.1, 5.4.2.4
   2-Phospho-D-glycerate ⇌ 3-Phosphoglycerate  (cytosol)

15. alpha-D-Glucose 1-epimerase, EC 5.1.3.3
   D-Glucose ⇌ beta-D-Glucose  (cytosol)

16. ATP:D-glucose 6-phosphotransferase, EC 2.7.1.1, 2.7.1.2
   ATP + beta-D-Glucose → ADP + beta-D-Glucose 6-phosphate  (cytosol)

17. alcohol dehydrogenase, forward rxn (ethanol -> acetaldehyde), EC 1.1.99.8, 1.1.1.1
   Pyrroloquinoline-quinone + Ethanol → Acetaldehyde + PQQH2  (cytosol)

18. Protein-N(pai)-phosphohistidine:sugar N(pai)-phosphotransferase, EC 2.7.1.69
   D-Glucose + H+ + Protein N-pros-phosphohistidine → D-glucose-6-phosphate + Protein histidine  (cytosol)

19. Protein-N(pai)-phosphohistidine:sugar N(pai)-phosphotransferase, EC 2.7.1.69
   H+ + Salicin + Protein N-pros-phosphohistidine → Salicin-6P + Protein histidine  (cytosol)

20. Salicin 6-phosphate glucohydrolase, EC 3.2.1.86
   H2O + Salicin-6P → beta-D-Glucose 6-phosphate + Saligenin  (cytosol)

21. Protein-N(pai)-phosphohistidine:sugar N(pai)-phosphotransferase, EC 2.7.1.69
   H+ + Ursin + Protein N-pros-phosphohistidine → Arbutin-6P + Protein histidine  (cytosol)

22. Arbutin 6-phosphate glucohydrolase, EC 3.2.1.86
   H2O + Arbutin-6P → Quinol + beta-D-Glucose 6-phosphate  (cytosol)

Subsystem: Glycolysis / Gluconeogenesis